Coenzyme A biosynthesis in Candidatus Ishikawaella capsulata Mpkobe

Class: Cofactor biosynthesis. Proteins placed by automatic annotation (unreviewed entries).

Sub-pathway: CoA from (R)-pantothenate
Step 5 of 5: dephospho-CoA kinase (EC 2.7.1.24). Genes: coaE (ICMP_387, C5WD34)
  3'-dephospho-CoA + ATP = ADP + CoA + H(+) [RHEA:18245]
